Organism: Microbulbifer marinus. Proteins placed by automatic annotation (unreviewed entries).

Sub-pathway: protoheme from protoporphyrin-IX
Step 1 of 1: protoporphyrin ferrochelatase (EC 4.98.1.1); coproporphyrin ferrochelatase (EC 4.99.1.9). Genes: hemH (SAMN05216562_0934, A0A1H3WKE5)
  heme b + 2 H(+) = protoporphyrin IX + Fe(2+) [RHEA:22584]
  Fe-coproporphyrin III + 2 H(+) = coproporphyrin III + Fe(2+) [RHEA:49572]

Not placed at a step:
Other members. Genes: SAMN05216562_2358 (A0A1H3ZEU7)

Pathway: protoheme biosynthesis (porphyrin-containing compound metabolism) in Microbulbifer marinus.
